MapMan bin: Lipid metabolism > lipid degradation > phospholipase activities > phospholipase A1 activities
Species: Calamus simplicifolius
Database: MapMan bin assignment (PLAZA 5.0)
Identifier: 5.7.2.1
Parent bin: Lipid metabolism > lipid degradation > phospholipase activities
Child terms with annotated genes: Lipid metabolism > lipid degradation > phospholipase activities > phospholipase A1 activities > phospholipase A1 (PC-PLA1) (27); Lipid metabolism > lipid degradation > phospholipase activities > phospholipase A1 activities > phospholipase A1 (PA-PLA1) (1); Lipid metabolism > lipid degradation > phospholipase activities > phospholipase A1 activities > phosphatidylglycerol lipase (PLIP1) (4)

Lipid metabolism > lipid degradation > phospholipase activities > phospholipase A1 activities > phospholipase A1 (PC-PLA1) (27):
CALSI_Maker00001082, CALSI_Maker00007674, CALSI_Maker00009750, CALSI_Maker00011428, CALSI_Maker00013466, CALSI_Maker00014258, CALSI_Maker00018015, CALSI_Maker00019436, CALSI_Maker00019446, CALSI_Maker00021628, CALSI_Maker00023516, CALSI_Maker00024558, CALSI_Maker00024570, CALSI_Maker00026414, CALSI_Maker00027980, CALSI_Maker00028469, CALSI_Maker00029984, CALSI_Maker00030086, CALSI_Maker00031701, CALSI_Maker00036738, CALSI_Maker00037693, CALSI_Maker00040431, CALSI_Maker00041898, CALSI_Maker00041906, CALSI_Maker00046758,
CALSI_Maker00048224, CALSI_Maker00049716

Lipid metabolism > lipid degradation > phospholipase activities > phospholipase A1 activities > phospholipase A1 (PA-PLA1) (1):
CALSI_Maker00014105

Lipid metabolism > lipid degradation > phospholipase activities > phospholipase A1 activities > phosphatidylglycerol lipase (PLIP1) (4):
CALSI_Maker00012995 CALSI_Maker00021288 CALSI_Maker00035169 CALSI_Maker00049550
